Organism: Trochodendron aralioides
Source: MapMan bin assignment (PLAZA 5.0)

Component RPL3 (5):
TAR376G1159, TAR381G0784, TAR381G0856, TAR381G1228, TAR628G0476

Component RPL10a (5):
TAR633G1113 TAR636G2278 TAR365G0036 TAR623G1663 TAR369G1124

Component RPL11 (4):
TAR622G1161, TAR624G0369, TAR627G0718, TAR629G0405

Component RPL12 (7):
TAR384G0001 TAR384G0002 TAR623G0281 TAR629G3401 TAR633G0680 TAR636G0822 TAR636G1647

Component RPL13 (4):
TAR375G0319, TAR374G1187, TAR369G0760, TAR636G1156

Component RPL13a (4):
TAR362G0915, TAR365G0914, TAR633G2016, TAR636G2314

Component RPL14 (6):
TAR623G0777, TAR633G1385, TAR633G1076, TAR365G0764, TAR362G0742, TAR636G0612

Component RPL15 (4):
TAR375G0120, TAR375G0516, TAR629G1906, TAR636G0602

Component RPL17 (4):
TAR155G0002 TAR371G0319 TAR374G1036 TAR622G0497

Component RPL18 (3):
TAR362G0149, TAR365G0862, TAR636G2307

Component RPL18a (4):
TAR627G1010, TAR362G0472, TAR626G1804, TAR624G1404

Component RPL4 (3):
TAR369G0113, TAR623G1273, TAR633G1704

Component RPL19 (7):
TAR636G1727, TAR633G0500, TAR365G0789, TAR369G0348, TAR623G0892, TAR636G3001, TAR636G0483

Component RPL21 (3):
TAR623G1313, TAR369G0657, TAR622G0601

Component RPL22 (5):
TAR362G1058, TAR633G1748, TAR624G0103, TAR365G0155, TAR636G1050

Component RPL23 (3):
TAR362G0471, TAR633G0608, TAR636G1959

Component RPL23a (5):
TAR369G0479, TAR636G3571, TAR623G0388, TAR633G1655, TAR623G0960

Component RPL24 (2):
TAR636G0467, TAR633G2553

Component RPL26 (5):
TAR371G0847, TAR371G1141, TAR381G0356, TAR568G0002, TAR629G2988

Component RPL27 (5):
TAR595G0001 TAR624G1200 TAR626G0269 TAR626G0691 TAR628G1398

Component RPL27a (4):
TAR371G0729, TAR374G0710, TAR622G0020, TAR629G1127

Component RPL28 (2):
TAR626G1326, TAR624G0738

Component RPL5 (3):
TAR633G0003, TAR362G0016, TAR633G1004

Component RPL29 (2):
TAR365G0516, TAR636G2409

Component RPL30 (5):
TAR623G0545, TAR625G1431, TAR628G1612, TAR633G1055, TAR636G2250

Component RPL31 (2):
TAR369G0904, TAR633G1295

Component RPL32 (5):
TAR636G1417, TAR365G0973, TAR629G2198, TAR362G0667, TAR622G0619

Component RPL34 (3):
TAR371G0539, TAR622G0542, TAR629G3012

Component RPL35 (4):
TAR369G0212 TAR157G0006 TAR636G3391 TAR633G2396

Component RPL35a (2):
TAR623G1575 TAR633G1189

Component RPL36 (5):
TAR369G0378, TAR374G0697, TAR375G0234, TAR623G0842, TAR625G1027

Component RPL36a (6):
TAR371G0564, TAR371G1182, TAR628G1456, TAR629G0404, TAR636G1149, TAR636G3602

Component RPL37 (5):
TAR362G1234, TAR626G0943, TAR624G0397, TAR383G0862, TAR636G3422

Component RPL6 (4):
TAR636G0747, TAR369G0703, TAR623G0097, TAR633G2139

Component RPL37a (7):
TAR628G0938, TAR624G0086, TAR375G0669, TAR629G3316, TAR633G0843, TAR636G0128, TAR374G0227

Component RPL38 (2):
TAR365G0765, TAR636G3281

Component RPL39 (2):
TAR625G0528 TAR626G0044

Component RPP0 (3):
TAR369G0303, TAR369G0912, TAR633G2488

Component RPP1 (5):
TAR362G0839, TAR365G0009, TAR374G0970, TAR629G0812, TAR633G1283

Component RPP2 (9):
TAR629G0653, TAR485G0004, TAR376G1231, TAR633G0946, TAR626G0493, TAR362G0505, TAR636G3685, TAR633G1785, TAR623G0961

Component RPP3 (2):
TAR636G3485 TAR625G0051

Component RPL7 (6):
TAR362G1007, TAR626G0751, TAR626G1171, TAR626G1655, TAR633G0259, TAR633G0526

Component RPL7a (4):
TAR371G0960, TAR371G1276, TAR374G0974, TAR622G0990

Component RPL8 (4):
TAR591G0003, TAR626G1138, TAR591G0004, TAR624G0081

Component RPL9 (3):
TAR376G0797, TAR463G0006, TAR629G0410

Component RPL10 (1):
TAR633G0688

MapMan bin: Protein biosynthesis > ribosome biogenesis > large ribosomal subunit (LSU) > LSU proteome
Identifier: 17.1.2.1
Parent bin: Protein biosynthesis > ribosome biogenesis > large ribosomal subunit (LSU)
Child terms with annotated genes: Protein biosynthesis > ribosome biogenesis > large ribosomal subunit (LSU) > LSU proteome > component RPL3 (5); Protein biosynthesis > ribosome biogenesis > large ribosomal subunit (LSU) > LSU proteome > component RPL10a (5); Protein biosynthesis > ribosome biogenesis > large ribosomal subunit (LSU) > LSU proteome > component RPL11 (4); Protein biosynthesis > ribosome biogenesis > large ribosomal subunit (LSU) > LSU proteome > component RPL12 (7); Protein biosynthesis > ribosome biogenesis > large ribosomal subunit (LSU) > LSU proteome > component RPL13 (4); Protein biosynthesis > ribosome biogenesis > large ribosomal subunit (LSU) > LSU proteome > component RPL13a (4); Protein biosynthesis > ribosome biogenesis > large ribosomal subunit (LSU) > LSU proteome > component RPL14 (6); Protein biosynthesis > ribosome biogenesis > large ribosomal subunit (LSU) > LSU proteome > component RPL15 (4); Protein biosynthesis > ribosome biogenesis > large ribosomal subunit (LSU) > LSU proteome > component RPL17 (4); Protein biosynthesis > ribosome biogenesis > large ribosomal subunit (LSU) > LSU proteome > component RPL18 (3); Protein biosynthesis > ribosome biogenesis > large ribosomal subunit (LSU) > LSU proteome > component RPL18a (4); Protein biosynthesis > ribosome biogenesis > large ribosomal subunit (LSU) > LSU proteome > component RPL4 (3); Protein biosynthesis > ribosome biogenesis > large ribosomal subunit (LSU) > LSU proteome > component RPL19 (7); Protein biosynthesis > ribosome biogenesis > large ribosomal subunit (LSU) > LSU proteome > component RPL21 (3); Protein biosynthesis > ribosome biogenesis > large ribosomal subunit (LSU) > LSU proteome > component RPL22 (5); Protein biosynthesis > ribosome biogenesis > large ribosomal subunit (LSU) > LSU proteome > component RPL23 (3); Protein biosynthesis > ribosome biogenesis > large ribosomal subunit (LSU) > LSU proteome > component RPL23a (5); Protein biosynthesis > ribosome biogenesis > large ribosomal subunit (LSU) > LSU proteome > component RPL24 (2); Protein biosynthesis > ribosome biogenesis > large ribosomal subunit (LSU) > LSU proteome > component RPL26 (5); Protein biosynthesis > ribosome biogenesis > large ribosomal subunit (LSU) > LSU proteome > component RPL27 (5); Protein biosynthesis > ribosome biogenesis > large ribosomal subunit (LSU) > LSU proteome > component RPL27a (4); Protein biosynthesis > ribosome biogenesis > large ribosomal subunit (LSU) > LSU proteome > component RPL28 (2); Protein biosynthesis > ribosome biogenesis > large ribosomal subunit (LSU) > LSU proteome > component RPL5 (3); Protein biosynthesis > ribosome biogenesis > large ribosomal subunit (LSU) > LSU proteome > component RPL29 (2); Protein biosynthesis > ribosome biogenesis > large ribosomal subunit (LSU) > LSU proteome > component RPL30 (5); Protein biosynthesis > ribosome biogenesis > large ribosomal subunit (LSU) > LSU proteome > component RPL31 (2); Protein biosynthesis > ribosome biogenesis > large ribosomal subunit (LSU) > LSU proteome > component RPL32 (5); Protein biosynthesis > ribosome biogenesis > large ribosomal subunit (LSU) > LSU proteome > component RPL34 (3); Protein biosynthesis > ribosome biogenesis > large ribosomal subunit (LSU) > LSU proteome > component RPL35 (4); Protein biosynthesis > ribosome biogenesis > large ribosomal subunit (LSU) > LSU proteome > component RPL35a (2); Protein biosynthesis > ribosome biogenesis > large ribosomal subunit (LSU) > LSU proteome > component RPL36 (5); Protein biosynthesis > ribosome biogenesis > large ribosomal subunit (LSU) > LSU proteome > component RPL36a (6); Protein biosynthesis > ribosome biogenesis > large ribosomal subunit (LSU) > LSU proteome > component RPL37 (5); Protein biosynthesis > ribosome biogenesis > large ribosomal subunit (LSU) > LSU proteome > component RPL6 (4); Protein biosynthesis > ribosome biogenesis > large ribosomal subunit (LSU) > LSU proteome > component RPL37a (7); Protein biosynthesis > ribosome biogenesis > large ribosomal subunit (LSU) > LSU proteome > component RPL38 (2); Protein biosynthesis > ribosome biogenesis > large ribosomal subunit (LSU) > LSU proteome > component RPL39 (2); Protein biosynthesis > ribosome biogenesis > large ribosomal subunit (LSU) > LSU proteome > component RPP0 (3); Protein biosynthesis > ribosome biogenesis > large ribosomal subunit (LSU) > LSU proteome > component RPP1 (5); Protein biosynthesis > ribosome biogenesis > large ribosomal subunit (LSU) > LSU proteome > component RPP2 (9); Protein biosynthesis > ribosome biogenesis > large ribosomal subunit (LSU) > LSU proteome > component RPP3 (2); Protein biosynthesis > ribosome biogenesis > large ribosomal subunit (LSU) > LSU proteome > component RPL7 (6); Protein biosynthesis > ribosome biogenesis > large ribosomal subunit (LSU) > LSU proteome > component RPL7a (4); Protein biosynthesis > ribosome biogenesis > large ribosomal subunit (LSU) > LSU proteome > component RPL8 (4); Protein biosynthesis > ribosome biogenesis > large ribosomal subunit (LSU) > LSU proteome > component RPL9 (3); Protein biosynthesis > ribosome biogenesis > large ribosomal subunit (LSU) > LSU proteome > component RPL10 (1)
